Erythritol degradation in Cohaesibacter celericrescens

Class: Carbohydrate metabolism. Proteins placed by automatic annotation (unreviewed entries).

Member: L-erythrulose-1-phosphate isomerase (EC 5.3.1.33). Genes: C0081_20145 (A0A2N5XLL2), tpiA (C0081_09620, A0A2N5XSS3)
  L-erythrulose 1-phosphate = D-erythrulose 4-phosphate [RHEA:49588]
